Organism: Theobroma cacao

Inferred computationally, by protein orthology, from the curated rice pathway; names of forms and residue numbers follow that pathway's proteins.

Steps (the source gives no order):

(1) dihydrokaempferol + NADPH + H+ + O2 -> dihydroquercetin + NADP+ + H2O
Reaction: dihydrokaempferol + NADPH + H+ + O2 → dihydroquercetin + NADP+ + H2O
Takes place in: cytosol
Catalyst: TCM_014241, flavonoid 3'-monooxygenase activity (EC 1.14.14.82)
Where:
  dihydroquercetin = (+)-taxifolin

(2) eriodictyol+O2+alpha-ketoglutarate->dihydroquercetin+CO2+succinate
Reaction: eriodictyol + O2 + 2OG → dihydroquercetin + CO2 + SUCCA
Takes place in: cytosol
Catalyst: TCM_000209, flavanone 3-dioxygenase activity (EC 1.14.11.9)
Where:
  2OG = 2-oxoglutarate(2-)
  SUCCA = succinate(2-)

Genes (2): TCM_000209, TCM_014241

Name of the pathway: Leucopelargonidin and leucocyanidin biosynthesis
Plant Reactome R-TCA-1119415

Part of: Secondary metabolism